MapMan bin: Photosynthesis > calvin cycle > ribulose-1,5-bisphosphat carboxylase/oxygenase (RuBisCo) activity > RuBisCo assembly > auxiliary co-chaperone (CPN10)
Species: Spirodela polyrhiza
Database: MapMan bin assignment (MapMan store resource 545)
Identifier: 1.2.1.2.3
Parent bin: Photosynthesis > calvin cycle > ribulose-1,5-bisphosphat carboxylase/oxygenase (RuBisCo) activity > RuBisCo assembly

Genes assigned to this bin (1):
- spipo11g0016200
